One subsystem of Gut microbiome atlas model msp_0296, a genome-scale metabolic model of unclassified Roseburia (metagenomic species pangenome msp_0296): 60 reactions.
The model file names no subsystems; reactions are grouped by the subsystem or pathway that their identifiers have in BiGG, VMH, KEGG or MetaCyc, so a group may be only a fragment of its pathway.

reaction | equation | compartment | EC | gene rule | PMID
ATP phosphohydrolase (protein-secreting) | H2O + ATP → ADP + Phosphate + H+ | cytosol | 3.6.1.3, 3.6.1.5, 3.6.1.8, 3.6.1.15, 3.6.3.1, 3.6.3.2, 3.6.3.3, 3.6.3.4, 3.6.3.5, 3.6.3.6, 3.6.3.7, 3.6.3.8, 3.6.3.9, 3.6.3.10, 3.6.3.11, 3.6.3.12, 3.6.3.14, 3.6.3.15, 3.6.3.16, 3.6.3.17, 3.6.3.18, 3.6.3.19, 3.6.3.20, 3.6.3.21, 3.6.3.22, 3.6.3.23, 3.6.3.24, 3.6.3.25, 3.6.3.26, 3.6.3.27, 3.6.3.28, 3.6.3.29, 3.6.3.30, 3.6.3.31, 3.6.3.32, 3.6.3.33, 3.6.3.34, 3.6.3.35, 3.6.3.36, 3.6.3.37, 3.6.3.38, 3.6.3.39, 3.6.3.40, 3.6.3.41, 3.6.3.42, 3.6.3.43, 3.6.3.44, 3.6.3.46, 3.6.3.47, 3.6.3.48, 3.6.3.49, 3.6.3.50, 3.6.3.51, 3.6.3.52, 3.6.3.53, 3.6.4.1, 3.6.4.2, 3.6.4.3, 3.6.4.4, 3.6.4.5, 3.6.4.6, 3.6.4.7, 3.6.4.8, 3.6.4.9, 3.6.4.10, 3.6.4.11, 3.6.1.- | - | -
ATP pyrophosphate-lyase (cyclizing) | ATP → PPi + cAMP | cytosol | 4.6.1.1 | - | -
ATP:AMP phosphotransferase | ATP + AMP ⇌ 2 ADP | cytosol | 2.7.4.3 | - | -
ATP:carbamate phosphotransferase | ATP + CO2 + NH3 ⇌ ADP + H+ + Carbamoylphosphate | cytosol | 2.7.2.2 | - | -
AMP phosphoribohydrolase | H2O + AMP ⇌ ribose-5-phosphate + Adenine | cytosol | 3.2.2.4 | - | -
AMP:pyrophosphate phosphoribosyltransferase | PRPP + Adenine → PPi + AMP | cytosol | 2.4.2.7, 2.4.2.8 | - | -
Adenosine:orthophosphate ribosyltransferase | Phosphate + H+ + Adenosine ⇌ Adenine + Ribose 1-phosphate | cytosol | 2.4.2.1 | - | -
Deoxyadenosine:orthophosphate ribosyltransferase | Phosphate + H+ + Deoxyadenosine ⇌ Adenine + deoxyribose-1-phosphate | cytosol | 2.4.2.1, 2.4.2.4 | - | -
Deoxyguanosine:orthophosphate ribosyltransferase | Phosphate + H+ + Deoxyguanosine ⇌ Guanine + deoxyribose-1-phosphate | cytosol | 2.4.2.1, 2.4.2.4 | - | -
GMP:pyrophosphate phosphoribosyltransferase | PRPP + Guanine → PPi + GMP | cytosol | 2.4.2.7, 2.4.2.8, 2.4.2.22 | - | -
ATP:(d)GMP phosphotransferase | ATP + GMP ⇌ ADP + GDP | cytosol | 2.7.4.8 | - | -
Guanosine 5'-monophosphate phosphohydrolase | H2O + GMP → Phosphate + H+ + Guanosine | cytosol | 3.1.3.5, 3.1.3.5 | - | -
guanosine:orthophosphate ribosyltransferase | Phosphate + H+ + Guanosine ⇌ Guanine + Ribose 1-phosphate | cytosol | 2.4.2.1, 2.4.2.15 | - | -
Guanine aminohydrolase | H2O + H+ + Guanine → NH3 + XAN | cytosol | 3.5.4.3 | - | -
XMP:pyrophosphate phosphoribosyltransferase | PRPP + XAN → PPi + XMP | cytosol | 2.4.2.22, 2.4.2.8 | - | -
IMP:NAD+ oxidoreductase | H2O + NAD + IMP ⇌ NADH + H+ + XMP | cytosol | 1.1.1.205 | - | -
Xanthosine-5'-phosphate:ammonia ligase (AMP-forming) | ATP + NH3 + XMP ⇌ PPi + AMP + H+ + GMP | cytosol | 6.3.4.1, 6.3.5.2 | - | -
Xanthosine-5'-phosphate:L-glutamine amido-ligase (AMP-forming) | H2O + ATP + L-Glutamine + XMP → PPi + AMP + L-Glutamate + H+ + GMP | cytosol | 6.3.5.2 | - | -
Xanthosine 5'-phosphate phosphohydrolase | H2O + XMP → Phosphate + H+ + Xanthosine | cytosol | 3.1.3.5, 3.1.3.5 | - | -
Xanthosine:orthophosphate ribosyltransferase | Phosphate + H+ + Xanthosine ⇌ XAN + Ribose 1-phosphate | cytosol | 2.4.2.1 | - | -
inosine:orthophosphate ribosyltransferase | Phosphate + H+ + Inosine ⇌ HYXN + Ribose 1-phosphate | cytosol | 2.4.2.1, 2.4.2.15 | - | -
IMP:pyrophosphate phosphoribosyltransferase | PRPP + HYXN → PPi + IMP | cytosol | 2.4.2.8 | - | -
Inosine 5'-monophosphate phosphohydrolase | H2O + IMP → Phosphate + H+ + Inosine | cytosol | 3.1.3.5, 3.1.3.5 | - | -
IMP 1,2-hydrolase (decyclizing) | H2O + IMP ⇌ FAICAR | cytosol | 3.5.4.10 | - | -
IMP:L-aspartate ligase (GDP-forming) | GTP + L-Aspartate + IMP ⇌ Phosphate + GDP + 2 H+ + Adenylosuccinate | cytosol | 6.3.4.4 | - | -
N6-(1,2-Dicarboxyethyl)AMP AMP-lyase | Adenylosuccinate ⇌ AMP + Fumarate | cytosol | 4.3.2.2 | - | -
1-(5'-Phosphoribosyl)-5-amino-4-(N-succinocarboxamide)-imidazole | SAICAR ⇌ Fumarate + AICAR | cytosol | 4.3.2.2 | - | -
10-Formyltetrahydrofolate:5'-phosphoribosyl-5-amino-4- | 10-Formyltetrahydrofolate + AICAR → Tetrahydrofolate + FAICAR | cytosol | 2.1.2.3 | - | -
Deoxyinosine:orthophosphate ribosyltransferase | Phosphate + H+ + Deoxyinosine ⇌ HYXN + deoxyribose-1-phosphate | cytosol | 2.4.2.1, 2.4.2.4 | - | -
Adenosine 5'-monophosphate phosphohydrolase | H2O + AMP → Phosphate + H+ + Adenosine | cytosol | 3.1.3.5, 3.1.3.5 | - | -
Guanosine 5'-triphosphate pyrophosphohydrolase | H2O + GTP → PPi + GMP | cytosol | 3.6.1.8, 3.6.1.19 | - | -
ATP:GTP 3'-pyrophosphotransferase | ATP + GTP → AMP + Guanosine 5'-triphosphate,3'-diphosphate | cytosol | 2.7.6.5 | - | -
Guanosine 3'-diphosphate 5'-triphosphate 5'-phosphohydrolase | H2O + Guanosine 5'-triphosphate,3'-diphosphate → Phosphate + H+ + Guanosine 3',5'-bis(diphosphate) | cytosol | 3.6.1.11, 3.6.1.40 | - | -
GTP:pyruvate O2-phosphotransferase | GDP + Phosphoenolpyruvate → Pyruvate + GTP | cytosol | 2.7.1.40 | - | -
GTP pyrophosphate-lyase (cyclizing) | GTP → PPi + cGMP | cytosol | 4.6.1.1, 4.6.1.2 | - | -
Inosine 5'-triphosphate pyrophosphohydrolase | H2O + ITP → PPi + IMP | cytosol | 3.6.1.8, 3.6.1.19 | - | -
ADPribose ribophosphohydrolase | H2O + ADPribose → AMP + ribose-5-phosphate | cytosol | 3.6.1.13 | - | -
5-Phosphoribosylamine:pyrophosphate phosphoribosyltransferase | H2O + L-Glutamine + PRPP → PPi + L-Glutamate + 5-Phosphoribosylamine | cytosol | 2.4.2.14 | - | -
5-Phospho-D-ribosylamine:glycine ligase (ADP-forming) | ATP + Glycine + 5-Phosphoribosylamine → ADP + Phosphate + H+ + GAR | cytosol | 6.3.4.13 | - | -
10-Formyltetrahydrofolate:5'-phosphoribosylglycinamide | 10-Formyltetrahydrofolate + GAR → H+ + Tetrahydrofolate + N-Formyl-GAR | cytosol | 2.1.2.2 | - | -
5'-Phosphoribosylformylglycinamide:L-glutamine amido-ligase | H2O + ATP + L-Glutamine + N-Formyl-GAR → ADP + Phosphate + L-Glutamate + H+ + 5'-Phosphoribosylformylglycinamidine | cytosol | 6.3.5.3 | - | -
2-(Formamido)-N1-(5-phosphoribosyl)acetamidine cyclo-ligase | ATP + 5'-Phosphoribosylformylglycinamidine ⇌ ADP + Phosphate + H+ + AIR | cytosol | 6.3.3.1 | - | -
P1,P4-Bis(5'-nucleosyl)-tetraphosphate nucleotidohydrolase | H2O + GppppG → GTP + GMP | cytosol | 3.6.1.17 | - | -
P1,P4-Bis(5'-nucleosyl)-tetraphosphate nucleotidohydrolase | H2O + XppppX → XMP + XTP | cytosol | 3.6.1.17 | - | -
XTP pyrophosphohydrolase | H2O + XTP → PPi + XMP | cytosol | 3.6.1.19 | - | -
2'-Deoxyinosine-5'-triphosphate pyrophosphohydrolase | H2O + dITP → PPi + dIMP | cytosol | 3.6.1.19 | - | -
1-(5'-Phosphoribosyl)-5-amino-4-imidazolecarboxamide:pyrophosphate | PRPP + 5-Amino-4-imidazolecarboxyamide → PPi + AICAR | cytosol | 2.4.2.7 | - | -
1-(5-Phosphoribosyl)-5-amino-4-carboxyimidazole:L-aspartate ligase | ATP + L-Aspartate + 5'-Phosphoribosyl-4-carboxy-5-aminoimidazole → ADP + Phosphate + 2 H+ + SAICAR | cytosol | 6.3.2.6 | - | -
5-carboxyamino-1-(5-phospho-D-ribosyl)imidazole carboxymutase | 5'-Phosphoribosyl-4-carboxy-5-aminoimidazole → H+ + 5-phosphoribosyl-5-carboxyaminoimidazole | cytosol | 5.4.99.18 | - | -
Ribonucleotide reductase: GTP | GTP + trdrd → H2O + dGTP + trdox | cytosol | 1.17.4.2 | - | -
2'-Deoxyguanosine 5'-triphosphate pyrophosphohydrolase | H2O + dGTP → PPi + dGMP | cytosol | 3.6.1.19 | - | -
2'-Deoxyguanosine 5'-monophosphate phosphohydrolase | H2O + dGMP → Phosphate + H+ + Deoxyguanosine | cytosol | 3.1.3.5, 3.1.3.5 | - | -
dGTP triphosphohydrolase | H+ + Deoxyguanosine + Triphosphate → H2O + dGTP | cytosol | 3.1.5.1 | - | -
ATP:(d)GMP phosphotransferase | ATP + dGMP ⇌ ADP + dGDP | cytosol | 2.7.4.12, 2.7.4.8 | - | -
dATP:pyruvate O2-phosphotransferase | Phosphoenolpyruvate + dGDP → Pyruvate + dGTP | cytosol | 2.7.1.40 | - | -
ADP:ATP adenylyltransferase | Phosphate + H+ + AppppA → ATP + ADP | cytosol | 2.7.7.53 | - | -
P1,P4-Bis(5'-adenosyl) tetraphosphate nucleotidohydrolase | H2O + AppppA → ATP + AMP | cytosol | 3.6.1.17 | - | -
ATP:adenylylsulfate 3'-phosphotransferase | ATP + APS → ADP + 3-phosphoadenylylsulfate | cytosol | 2.7.1.25 | - | -
ATP:sulfate adenylyltransferase | ATP + Sulfate + H+ → PPi + APS | cytosol | 2.7.7.4 | - | -
APS:ATP adenylyltransferase | ATP + APS → Sulfate + H+ + AppppA | cytosol | 2.7.7.53 | - | -

Subsystem: Purine metabolism